A KEGG organism pathway
Organism: Stenotrophomonas aracearum (Prokaryotes > Bacteria > other Gammaproteobacteria > Stenotrophomonas)
Genes are placed on KEGG's reference pathway by orthology. The organism may not use every step.
Only part of this genome's gene assignments is listed here.

## Reactions
L-Tyrosine => L-Tyrosyl-tRNA(Tyr). ATP + L-Tyrosine + tRNA(Tyr) <=> AMP + Diphosphate + L-Tyrosyl-tRNA(Tyr) (R02918, EC 6.1.1.1). Catalysed by tyrosyl-tRNA synthetase: tyrS (PDM28_01955).
L-Alanine => L-Alanyl-tRNA. ATP + L-Alanine + tRNA(Ala) <=> AMP + Diphosphate + L-Alanyl-tRNA (R03038, EC 6.1.1.7). Catalysed by alanyl-tRNA synthetase: alaS (PDM28_07330).
L-Arginine => L-Arginyl-tRNA(Arg). ATP + L-Arginine + tRNA(Arg) <=> AMP + Diphosphate + L-Arginyl-tRNA(Arg) (R03646, EC 6.1.1.19). Catalysed by arginyl-tRNA synthetase: argS (PDM28_01845).
L-Asparagine => L-Asparaginyl-tRNA(Asn). ATP + L-Asparagine + tRNA(Asn) <=> AMP + Diphosphate + L-Asparaginyl-tRNA(Asn) (R03648, EC 6.1.1.22). Catalysed by asparaginyl-tRNA synthetase: asnS (PDM28_11910).
L-Cysteine => L-Cysteinyl-tRNA(Cys). ATP + L-Cysteine + tRNA(Cys) <=> AMP + Diphosphate + L-Cysteinyl-tRNA(Cys) (R03650, EC 6.1.1.16). Catalysed by cysteinyl-tRNA synthetase: cysS (PDM28_12625).
L-Glutamine => Glutaminyl-tRNA. ATP + L-Glutamine + tRNA(Gln) <=> AMP + Diphosphate + Glutaminyl-tRNA (R03652, EC 6.1.1.18). Catalysed by glutaminyl-tRNA synthetase: PDM28_03680.
Glycine => Glycyl-tRNA(Gly). ATP + Glycine + tRNA(Gly) <=> AMP + Diphosphate + Glycyl-tRNA(Gly) (R03654, EC 6.1.1.14). Catalysed by glycyl-tRNA synthetase alpha chain: glyQ (PDM28_18955); glycyl-tRNA synthetase beta chain: glyS (PDM28_18950).
L-Histidine => L-Histidyl-tRNA(His). ATP + L-Histidine + tRNA(His) <=> AMP + Diphosphate + L-Histidyl-tRNA(His) (R03655, EC 6.1.1.21). Catalysed by histidyl-tRNA synthetase: hisS (PDM28_08240).
L-Isoleucine => L-Isoleucyl-tRNA(Ile). ATP + L-Isoleucine + tRNA(Ile) <=> AMP + Diphosphate + L-Isoleucyl-tRNA(Ile) (R03656, EC 6.1.1.5). Catalysed by isoleucyl-tRNA synthetase: ileS (PDM28_05865).
L-Leucine => L-Leucyl-tRNA. ATP + L-Leucine + tRNA(Leu) <=> AMP + Diphosphate + L-Leucyl-tRNA (R03657, EC 6.1.1.4). Catalysed by leucyl-tRNA synthetase: leuS (PDM28_13535).
L-Lysine => L-Lysyl-tRNA. ATP + L-Lysine + tRNA(Lys) <=> AMP + Diphosphate + L-Lysyl-tRNA (R03658, EC 6.1.1.6). Catalysed by lysyl-tRNA synthetase, class II: lysS (PDM28_08490).
L-Methionine => L-Methionyl-tRNA. ATP + L-Methionine + tRNA(Met) <=> AMP + Diphosphate + L-Methionyl-tRNA (R03659, EC 6.1.1.10). Catalysed by methionyl-tRNA synthetase: metG (PDM28_13715).
L-Methionyl-tRNA + 10-Formyltetrahydrofolate <=> Tetrahydrofolate + N-Formylmethionyl-tRNA (R03940, EC 2.1.2.9). Catalysed by methionyl-tRNA formyltransferase: fmt (PDM28_16875).
L-Phenylalanine => L-Phenylalanyl-tRNA(Phe). ATP + L-Phenylalanine + tRNA(Phe) <=> AMP + Diphosphate + L-Phenylalanyl-tRNA(Phe) (R03660, EC 6.1.1.20). Catalysed by phenylalanyl-tRNA synthetase alpha chain: pheS (PDM28_13015); phenylalanyl-tRNA synthetase beta chain: pheT (PDM28_13010).
L-Serine => L-Seryl-tRNA(Ser). ATP + L-Serine + tRNA(Ser) <=> AMP + Diphosphate + L-Seryl-tRNA(Ser) (R03662, EC 6.1.1.11). Catalysed by seryl-tRNA synthetase: serS (PDM28_11650).
L-Threonine => L-Threonyl-tRNA(Thr). ATP + L-Threonine + tRNA(Thr) <=> AMP + Diphosphate + L-Threonyl-tRNA(Thr) (R03663, EC 6.1.1.3). Catalysed by threonyl-tRNA synthetase: thrS (PDM28_13035).
L-Aspartate => L-Aspartyl-tRNA(Asp). tRNA(Asp) + L-Aspartate + ATP <=> L-Aspartyl-tRNA(Asp) + Diphosphate + AMP (R05577, EC 6.1.1.12). Catalysed by aspartyl-tRNA synthetase: aspS (PDM28_14695).
L-Glutamate => L-Glutamyl-tRNA(Glu). tRNA(Glu) + L-Glutamate + ATP <=> L-Glutamyl-tRNA(Glu) + Diphosphate + AMP (R05578, EC 6.1.1.17). Catalysed by glutamyl-tRNA synthetase: gltX (PDM28_06155).
L-Serine => L-Seryl-tRNA(Sec). ATP + L-Serine + tRNA(Sec) <=> AMP + Diphosphate + L-Seryl-tRNA(Sec) (R08218, EC 6.1.1.11). Catalysed by seryl-tRNA synthetase: serS.

## Other genes on the map
PDM28_18035: tRNA-Arg [K14219]
PDM28_13505: tRNA-Asn [K14220]

The pathway described above: Aminoacyl-tRNA biosynthesis - Stenotrophomonas aracearum
KEGG pathway sarc00970
Class: Genetic Information Processing > Translation
